Organism: Aspergillus hiratsukae. Proteins placed by automatic annotation (unreviewed entries).

Other members. Genes: CNMCM5793_008229 (A0A8H6P6Q5)

Pathway: LPS core biosynthesis (bacterial outer membrane biogenesis) in Aspergillus hiratsukae.
